Organism: Grifola frondosa. Proteins placed by automatic annotation (unreviewed entries).

Other members. Genes: lipt2 (A0H81_00339, A0A1C7MSA6)

Pathway: protein lipoylation via endogenous pathway (protein modification) in Grifola frondosa.
